Pathway: One carbon pool by folate - Coccinella septempunctata (seven-spotted ladybird)
KEGG pathway cset00670
Organism: Coccinella septempunctata (seven-spotted ladybird) (Eukaryotes > Animals > Insects > Coleoptera)
Projected from a reference pathway through KEGG orthologs, so not all of it need apply to this organism.
Class: Metabolism > Metabolism of cofactors and vitamins

[C1-unit interconversion, eukaryotes (module M00141, complete in this genome)]
1. Tetrahydrofolate <=> 5,10-Methylenetetrahydrofolate. 5,10-Methylenetetrahydrofolate + Glycine + H2O <=> Tetrahydrofolate + L-Serine (R00945, EC 2.1.2.1). Catalysed by glycine hydroxymethyltransferase: Shmt (123317347).
2. 5,10-Methylenetetrahydrofolate <=> 5,10-Methenyltetrahydrofolate. 5,10-Methylenetetrahydrofolate + NADP+ <=> 5,10-Methenyltetrahydrofolate + NADPH (R01220, EC 1.5.1.5). Catalysed by methylenetetrahydrofolate dehydrogenase (NADP+) / methenyltetrahydrofolate cyclohydrolase / formyltetrahydrofolate synthetase: pug (123306468). Alternatively: 5,10-Methylenetetrahydrofolate + NAD+ <=> 5,10-Methenyltetrahydrofolate + NADH (R01218, EC 1.5.1.15). Catalysed by methylenetetrahydrofolate dehydrogenase(NAD+) / 5,10-methenyltetrahydrofolate cyclohydrolase: Nmdmc (123317187).
3. 5,10-Methenyltetrahydrofolate <=> 10-Formyltetrahydrofolate. 5,10-Methenyltetrahydrofolate + H2O <=> 10-Formyltetrahydrofolate + H+ (R01655, EC 3.5.4.9). Catalysed by methylenetetrahydrofolate dehydrogenase (NADP+) / methenyltetrahydrofolate cyclohydrolase / formyltetrahydrofolate synthetase: pug; methylenetetrahydrofolate dehydrogenase(NAD+) / 5,10-methenyltetrahydrofolate cyclohydrolase: Nmdmc.
4. 10-Formyltetrahydrofolate <=> Tetrahydrofolate. Tetrahydrofolate + Formate + ATP <=> ADP + Orthophosphate + 10-Formyltetrahydrofolate (R00943, EC 6.3.4.3). Catalysed by methylenetetrahydrofolate dehydrogenase (NADP+) / methenyltetrahydrofolate cyclohydrolase / formyltetrahydrofolate synthetase: pug.

[Further reactions]
  Tetrahydrofolate <=> 5,10-Methylenetetrahydrofolate. [Protein]-S8-aminomethyldihydrolipoyllysine + Tetrahydrofolate <=> Dihydrolipoylprotein + 5,10-Methylenetetrahydrofolate + Ammonia (R04125, EC 2.1.2.10). Catalysed by glycine cleavage system T protein (aminomethyltransferase): 123320448.
  5,10-Methylenetetrahydrofolate <=> Dihydrofolate. dUMP + 5,10-Methylenetetrahydrofolate <=> Dihydrofolate + dTMP (R02101, EC 2.1.1.45). Catalysed by thymidylate synthase: 123310041, 123311323.
  Dihydrofolate <=> Tetrahydrofolate. Tetrahydrofolate + NAD+ <=> Dihydrofolate + NADH + H+ (R00936, EC 1.5.1.3). Catalysed by dihydrofolate reductase: 123320304, 123307301.
  Dihydrofolate <=> Tetrahydrofolate. Tetrahydrofolate + NADP+ <=> Dihydrofolate + NADPH + H+ (R00939, EC 1.5.1.3). Catalysed by dihydrofolate reductase: 123320304, 123307301.
  5,10-Methenyltetrahydrofolate => Folinic acid. Folinic acid <=> 5,10-Methenyltetrahydrofolate + H2O (R02300, EC 2.1.2.10). Catalysed by glycine cleavage system T protein (aminomethyltransferase): 123320448.
  Folinic acid => 5,10-Methenyltetrahydrofolate. ATP + Folinic acid + H+ <=> ADP + Orthophosphate + 5,10-Methenyltetrahydrofolate (R02301, EC 6.3.3.2). Catalysed by 5-formyltetrahydrofolate cyclo-ligase: 123308051.
  5,10-Methenyltetrahydrofolate => Tetrahydrofolate. 5'-Phosphoribosylglycinamide + 5,10-Methenyltetrahydrofolate + H2O <=> 5'-Phosphoribosyl-N-formylglycinamide + Tetrahydrofolate (R04326, EC 2.1.2.2). Catalysed by phosphoribosylamine--glycine ligase / phosphoribosylglycinamide formyltransferase / phosphoribosylformylglycinamidine cyclo-ligase: Gart (123316526).
  10-Formyltetrahydrofolate => Tetrahydrofolate. 10-Formyltetrahydrofolate + NADP+ + H2O <=> Tetrahydrofolate + CO2 + NADPH + H+ (R00941, EC 1.5.1.6). Catalysed by formyltetrahydrofolate dehydrogenase: 123320407.
  10-Formyltetrahydrofolate => Tetrahydrofolate. L-Methionyl-tRNA + 10-Formyltetrahydrofolate <=> Tetrahydrofolate + N-Formylmethionyl-tRNA (R03940, EC 2.1.2.9). Catalysed by methionyl-tRNA formyltransferase: 123315044.
  10-Formyltetrahydrofolate <=> Tetrahydrofolate. 10-Formyltetrahydrofolate + 5'-Phosphoribosylglycinamide <=> Tetrahydrofolate + 5'-Phosphoribosyl-N-formylglycinamide (R04325, EC 2.1.2.2). Catalysed by phosphoribosylamine--glycine ligase / phosphoribosylglycinamide formyltransferase / phosphoribosylformylglycinamidine cyclo-ligase: Gart.
  10-Formyltetrahydrofolate <=> Tetrahydrofolate. 10-Formyltetrahydrofolate + 1-(5'-Phosphoribosyl)-5-amino-4-imidazolecarboxamide <=> Tetrahydrofolate + 1-(5'-Phosphoribosyl)-5-formamido-4-imidazolecarboxamide (R04560, EC 2.1.2.3). Catalysed by phosphoribosylaminoimidazolecarboxamide formyltransferase / IMP cyclohydrolase: 123318906.
  Folate => Tetrahydrofolate. Tetrahydrofolate + 2 NAD+ <=> Folate + 2 NADH + 2 H+ (R00937, EC 1.5.1.3). Catalysed by dihydrofolate reductase: 123320304, 123307301.
  Folate => Tetrahydrofolate. Tetrahydrofolate + 2 NADP+ <=> Folate + 2 NADPH + 2 H+ (R00940, EC 1.5.1.3). Catalysed by dihydrofolate reductase: 123320304, 123307301.
  Folate <=> Dihydrofolate. Dihydrofolate + NAD+ <=> Folate + NADH + H+ (R02235, EC 1.5.1.3). Catalysed by dihydrofolate reductase: 123320304, 123307301.
  Folate <=> Dihydrofolate. Dihydrofolate + NADP+ <=> Folate + NADPH + H+ (R02236, EC 1.5.1.3). Catalysed by dihydrofolate reductase: 123320304, 123307301.

[Modules complete in this genome]
  Methionine degradation (M00035)
  C1-unit interconversion, eukaryotes (M00141)
  Cysteine biosynthesis, homocysteine + serine => cysteine (M00338)
  Glycine cleavage system (M00621)
